Coenzyme A biosynthesis in Leptospira weilii serovar Ranarum str. ICFT

Class: Cofactor biosynthesis. Proteins placed by automatic annotation (unreviewed entries).

Sub-pathway: CoA from (R)-pantothenate
Step 1 of 5: pantothenate kinase (EC 2.7.1.33). Genes: coaX (LEP1GSC060_2396, N1WQK1)
  (R)-pantothenate + ATP = (R)-4'-phosphopantothenate + ADP + H(+) [RHEA:16373]
Step 4 of 5: pantetheine-phosphate adenylyltransferase (EC 2.7.7.3). Genes: coaD (LEP1GSC060_3126, N1WI77)
  (R)-4'-phosphopantetheine + ATP + H(+) = 3'-dephospho-CoA + diphosphate [RHEA:19801]
Step 5 of 5: dephospho-CoA kinase (EC 2.7.1.24). Genes: coaE (LEP1GSC060_0760, N1WR60)
  3'-dephospho-CoA + ATP = ADP + CoA + H(+) [RHEA:18245]
